Organism: Aegilops tauschii
Source: MapMan bin assignment (PLAZA 5.0)

Genes assigned to this bin (1):
- AET6Gv20268000

MapMan bin: Carbohydrate metabolism > starch metabolism > biosynthesis > starch synthase activities > amylose biosynthesis regulatory scaffold protein
Identifier: 3.2.2.4.7
Parent bin: Carbohydrate metabolism > starch metabolism > biosynthesis > starch synthase activities
